# Protein homeostasis > ubiquitin-proteasome system > ubiquitin-fold protein conjugation > Cullin-based ubiquitylation complexes > SKP1-CUL1-FBX (SCF) E3 ubiquitin ligase complexes > target protein binding component SKP1/ASK1

Organism: Fragaria vesca
Source: MapMan bin assignment (PLAZA 5.0)

Genes assigned to this bin (25):
FvH4_3g07431, FvH4_5g22600, FvH4_5g29420, FvH4_5g34420, FvH4_2g01610, FvH4_6g16570, FvH4_4g17732, FvH4_2g20440, FvH4_1g11300, FvH4_7g14420, FvH4_6g11010, FvH4_3g14701, FvH4_2g38100, FvH4_7g29890, FvH4_3g14710, FvH4_3g40851, FvH4_1g19910, FvH4_5g30320, FvH4_3g14720, FvH4_2g01070, FvH4_3g14730, FvH4_4g24300, FvH4_2g05250, FvH4_2g01630, FvH4_7g18841

Identifier: 19.2.2.8.1.2
Parent bin: Protein homeostasis > ubiquitin-proteasome system > ubiquitin-fold protein conjugation > Cullin-based ubiquitylation complexes > SKP1-CUL1-FBX (SCF) E3 ubiquitin ligase complexes
